# Histidine metabolism - Nitrososphaera viennensis
KEGG pathway nvn00340
Organism: Nitrososphaera viennensis (Prokaryotes > Archaea > Nitrososphaerota > Nitrososphaera)
Genes are placed on KEGG's reference pathway by orthology. The organism may not use every step.
Class: Metabolism > Amino acid metabolism

[Histidine biosynthesis, PRPP => histidine (module M00026, partly present)]
1. 5-Phospho-alpha-D-ribose 1-diphosphate <=> 1-(5-Phospho-D-ribosyl)-ATP. 1-(5-Phospho-D-ribosyl)-ATP + Diphosphate <=> ATP + 5-Phospho-alpha-D-ribose 1-diphosphate (R01071, EC 2.4.2.17). Catalysed by ATP phosphoribosyltransferase: hisG (NVIE_023580).
2. 1-(5-Phospho-D-ribosyl)-ATP => Phosphoribosyl-AMP. Reaction R04035. No gene is listed for this step.
3. Phosphoribosyl-AMP => 5-(5-Phospho-D-ribosylaminoformimino)-1-(5-phosphoribosyl)-imidazole-4-carboxamide. Phosphoribosyl-AMP + H2O <=> 5-(5-Phospho-D-ribosylaminoformimino)-1-(5-phosphoribosyl)-imidazole-4-carboxamide (R04037, EC 3.5.4.19). Catalysed by phosphoribosyl-AMP cyclohydrolase: hisI (NVIE_020580).
4. 5-(5-Phospho-D-ribosylaminoformimino)-1-(5-phosphoribosyl)-imidazole-4-carboxamide <=> N-(5'-Phospho-D-1'-ribulosylformimino)-5-amino-1-(5''-phospho-D-ribosyl)-4-imidazolecarboxamide (R04640, EC 5.3.1.16). Catalysed by phosphoribosylformimino-5-aminoimidazole carboxamide ribotide isomerase: hisA (NVIE_2407).
5. N-(5'-Phospho-D-1'-ribulosylformimino)-5-amino-1-(5''-phospho-D-ribosyl)-4-imidazolecarboxamide => D-erythro-1-(Imidazol-4-yl)glycerol 3-phosphate. N-(5'-Phospho-D-1'-ribulosylformimino)-5-amino-1-(5''-phospho-D-ribosyl)-4-imidazolecarboxamide + L-Glutamine <=> D-erythro-1-(Imidazol-4-yl)glycerol 3-phosphate + 1-(5'-Phosphoribosyl)-5-amino-4-imidazolecarboxamide + L-Glutamate (R04558, EC 4.3.2.10). Catalysed by imidazole glycerol-phosphate synthase subunit HisF: hisF (NVIE_023520); imidazole glycerol-phosphate synthase subunit HisH: hisH (NVIE_023530).
6. D-erythro-1-(Imidazol-4-yl)glycerol 3-phosphate => 3-(Imidazol-4-yl)-2-oxopropyl phosphate. D-erythro-1-(Imidazol-4-yl)glycerol 3-phosphate <=> 3-(Imidazol-4-yl)-2-oxopropyl phosphate + H2O (R03457, EC 4.2.1.19). Catalysed by imidazoleglycerol-phosphate dehydratase: hisB (NVIE_023540).
7. 3-(Imidazol-4-yl)-2-oxopropyl phosphate <=> L-Histidinol phosphate. L-Histidinol phosphate + 2-Oxoglutarate <=> 3-(Imidazol-4-yl)-2-oxopropyl phosphate + L-Glutamate (R03243, EC 2.6.1.9). Catalysed by histidinol-phosphate aminotransferase: hisC (NVIE_023560).
8. L-Histidinol phosphate => L-Histidinol. Reaction R03013. No gene is listed for this step.
9. L-Histidinol => L-Histidinal. L-Histidinol + NAD+ <=> L-Histidinal + NADH + H+ (R03012, EC 1.1.1.23). Catalysed by histidinol dehydrogenase: hisD (NVIE_023570).
10. L-Histidinal => L-Histidine. L-Histidinal + H2O + NAD+ <=> L-Histidine + NADH + H+ (R01163, EC 1.1.1.23). Catalysed by histidinol dehydrogenase: hisD.
